MapMan bin: Protein degradation > peptidase families > serine-type peptidase activities > S28 serine carboxypeptidase
Species: Ostreococcus lucimarinus
Database: MapMan bin assignment (Mercator4 X4, Ensembl Plants 39)
Identifier: 19.5.2.9
Parent bin: Protein degradation > peptidase families > serine-type peptidase activities

Genes assigned to this bin (1):
- OSTLU_26020 (predicted protein)
